NAD Metabolism in Lysinimicrobium pelophilum NBRC 109393
Subsystem of EMBL GEMs Lysinimicrobium pelophilum NBRC 109393, a genome-scale metabolic model of Lysinimicrobium pelophilum NBRC 109393. It holds 5 reactions and 3 genes.
The model file names no subsystems; reactions are grouped by the subsystem or pathway that their identifiers have in BiGG, VMH, KEGG or MetaCyc, so a group may be only a fragment of its pathway.

- ATP + Deamino-NAD+ + L-Glutamine + H2O -> AMP + L-Glutamate + H+ + Nicotinamide adenine dinucleotide + Diphosphate in the cytosol. Nicotinate-mononucleotide adenylyltransferase (EC 6.3.5.1), encoded by WP_062378375.1.
- H2O + NMN -> Phosphate + N Ribosylnicotinamide C11H15N2O5 in the cytosol. Nicotinamide ribonucleotide phosphohydrolase (EC 3.1.3.5), encoded by WP_062381238.1.
- Phosphate + N Ribosylnicotinamide C11H15N2O5 <-> H+ + Nicotinamide + Alpha-D-Ribose 1-phosphate in the cytosol. Purine nucleoside phosphorylase (EC 2.4.2.1), encoded by WP_062378961.1.
- H+ + Nicotinate + Alpha-D-Ribose 1-phosphate -> Phosphate + Nicotinate D-ribonucleoside in the cytosol. Nucleotide phosphatase (EC 2.4.2.1), no gene assigned.
- ATP + Nicotinate D-ribonucleoside -> ADP + H+ + Nicotinate D-ribonucleotide in the cytosol. Nicotinate D-ribonucleotide synthase (ATP) (EC 2.7.1.173), encoded by WP_062381238.1.

Genes: WP_062378375.1, WP_062381238.1, WP_062378961.1